L-proline biosynthesis in Acinetobacter stercoris

Class: Amino-acid biosynthesis. Proteins placed by automatic annotation (unreviewed entries).

Sub-pathway: L-glutamate 5-semialdehyde from L-glutamate
Step 1 of 2: glutamate 5-kinase (EC 2.7.2.11). Genes: proB (KPC_1051, A0A2U3MWY8)
  L-glutamate + ATP = L-glutamyl 5-phosphate + ADP [RHEA:14877]
Step 2 of 2: glutamate-5-semialdehyde dehydrogenase (EC 1.2.1.41). Genes: proA (KPC_0417, A0A2U3MVB1)
  L-glutamate 5-semialdehyde + phosphate + NADP(+) = L-glutamyl 5-phosphate + NADPH + H(+) [RHEA:19541]

Sub-pathway: L-proline from L-glutamate 5-semialdehyde
Step 1 of 1: pyrroline-5-carboxylate reductase (EC 1.5.1.2). Genes: proC (KPC_1807, A0A2U3MZ94)
  L-proline + NADP(+) = (S)-1-pyrroline-5-carboxylate + NADPH + 2 H(+) [RHEA:14109]
  L-proline + NAD(+) = (S)-1-pyrroline-5-carboxylate + NADH + 2 H(+) [RHEA:14105]
